XMP biosynthesis via de novo pathway in Eudyptes chrysocome

Class: Purine metabolism. Proteins placed by automatic annotation (unreviewed entries).

Sub-pathway: XMP from IMP
Step 1 of 1: IMP dehydrogenase (EC 1.1.1.205). Genes: IMPDH2 (FQV12_0004651, A0A8J4KW05)
  IMP + NAD(+) + H2O = XMP + NADH + H(+) [RHEA:11708]
